Methylglyoxal degradation in Luteibacter rhizovicinus DSM 16549

Class: Secondary metabolite metabolism. Proteins placed by automatic annotation (unreviewed entries).

Sub-pathway: (R)-lactate from methylglyoxal
Step 2 of 2: hydroxyacylglutathione hydrolase (EC 3.1.2.6). Genes: gloB (BJI69_21715, A0A0G9HD94)
  an S-(2-hydroxyacyl)glutathione + H2O = a 2-hydroxy carboxylate + glutathione + H(+) [RHEA:21864]

Not placed at a step:
Other members. Genes: BJI69_12375 (A0A0G9H724)
